MapMan bin: Carbohydrate metabolism > nucleotide sugar biosynthesis > UDP-L-arabinose biosynthesis
Species: Marchantia polymorpha
Database: MapMan bin assignment (MapMan store resource 538)
Identifier: 3.13.7
Parent bin: Carbohydrate metabolism > nucleotide sugar biosynthesis
Child terms with annotated genes: Carbohydrate metabolism > nucleotide sugar biosynthesis > UDP-L-arabinose biosynthesis > UDP-D-xylose 4-epimerase (3); Carbohydrate metabolism > nucleotide sugar biosynthesis > UDP-L-arabinose biosynthesis > salvage biosynthesis (1); Carbohydrate metabolism > nucleotide sugar biosynthesis > UDP-L-arabinose biosynthesis > UDP-L-arabinose mutase (2)

Carbohydrate metabolism > nucleotide sugar biosynthesis > UDP-L-arabinose biosynthesis > UDP-D-xylose 4-epimerase (3):
- mapoly0012s0160
- mapoly0033s0059
- mapoly0067s0060

Carbohydrate metabolism > nucleotide sugar biosynthesis > UDP-L-arabinose biosynthesis > salvage biosynthesis (1):
mapoly0043s0024

Carbohydrate metabolism > nucleotide sugar biosynthesis > UDP-L-arabinose biosynthesis > UDP-L-arabinose mutase (2):
mapoly0023s0046, mapoly0023s0047
